Urate degradation in Frankia canadensis

Class: Purine metabolism. Proteins placed by automatic annotation (unreviewed entries).

Sub-pathway: (S)-allantoin from urate
Step 1 of 3: factor independent urate hydroxylase (EC 1.7.3.3). Genes: uox (FRACA_1950002, A0A2I2KPI6)
  urate + O2 + H2O = 5-hydroxyisourate + H2O2 [RHEA:21368]
